Myo-inositol degradation into D-glucuronate in Elaphomyces granulatus

Class: Polyol metabolism. Proteins placed by automatic annotation (unreviewed entries).

Sub-pathway: D-glucuronate from myo-inositol
Step 1 of 1: inositol oxygenase (EC 1.13.99.1). Genes: Egran_04631 (A0A232LUA9)
  myo-inositol + O2 = D-glucuronate + H2O + H(+) [RHEA:23696]
